A KEGG organism pathway
Organism: Zalophus californianus (California sea lion) (Eukaryotes > Animals > Mammals > Carnivora)
Derived from the reference map by orthology, which does not show that the pathway is active here.

[Interactions and regulation (reference wiring, genes placed by orthology)]
Key: -> activation, -| inhibition, => induced expression, =| repressed expression, --- binding, -+- dissociation, ..> indirect effect, -/- lost interaction, ... state change.
TNF => VCAM1; SELE; ICAM1
FASLG -> FAS (binding/association)
113917950 [TLR9] -> MYD88
THOP1 -| KNG1
IFNG => ICAM1; IDO2/IDO1
F2RL1 -> GNAQ
GNAQ -> PLCB2 group (PLCB2, PLCB3, PLCB1, PLCB4) (indirect effect)
PLCB2 group -> PRKCA/PRKCB/PRKCG (indirect effect) via Calcium cation

[Genes]
PLCB2 (113909205): 1-phosphatidylinositol 4,5-bisphosphate phosphodiesterase beta-2 isoform X1 [K05858; EC 3.1.4.11]
IL6 (113911910): interleukin-6 [K05405]
IL18 (113913830): interleukin-18 [K05482]
113914336: hemoglobin subunit beta [K13823]
113914337: hemoglobin subunit beta [K13823]
APOA1 (113915030): apolipoprotein A-I [K08757]
PLCB3 (113915286): 1-phosphatidylinositol 4,5-bisphosphate phosphodiesterase beta-3 [K05858; EC 3.1.4.11]
THOP1 (113916363): thimet oligopeptidase isoform X1 [K01392; EC 3.4.24.15]
MYD88 (113916493): myeloid differentiation primary response protein MyD88 isoform X1 [K04729]
IL12A (113916510): interleukin-12 subunit alpha isoform X1 [K05406]
ICAM1 (113916701): intercellular adhesion molecule 1 [K06490]
113917950: toll-like receptor 9 [K10161]
KNG1 (113918484): kininogen-1 isoform X1 [K03898]
FAS (113921804): tumor necrosis factor receptor superfamily member 6 [K04390]
IFNG (113922097): interferon gamma isoform X1 [K04687]
IDO2 (113924539): indoleamine 2,3-dioxygenase 2 isoform X1 [K00463; EC 1.13.11.52]
IDO1 (113924540): indoleamine 2,3-dioxygenase 1 [K00463; EC 1.13.11.52]
LAMA4 (113926702): laminin subunit alpha-4 isoform X1 [K06241]
VCAM1 (113927174): vascular cell adhesion protein 1 [K06527]
TNF (113927740): tumor necrosis factor [K03156]
IL12B (113929340): interleukin-12 subunit beta [K05425]
F2RL1 (113929863): proteinase-activated receptor 2 [K04234]
FASLG (113931754): tumor necrosis factor ligand superfamily member 6 [K04389]
PRKCB (113932280): protein kinase C beta type isoform X1 [K19662; EC 2.7.11.13]
SELE (113932874): E-selectin isoform X1 [K06494]
113933387: hemoglobin subunit alpha [K13822]
IL10 (113933458): interleukin-10 [K05443]
HBA1 (113933465): hemoglobin subunit alpha [K13822]
GNAQ (113934691): guanine nucleotide-binding protein G(q) subunit alpha [K04634]
PRKCG (113935801): protein kinase C gamma type isoform X1 [K19663; EC 2.7.11.13]
NPPA (113935998): natriuretic peptides A [K12334]
PLCB1 (113937245): 1-phosphatidylinositol 4,5-bisphosphate phosphodiesterase beta-1 isoform X1 [K05858; EC 3.1.4.11]
IL1B (113937839): interleukin-1 beta [K04519]
PLCB4 (113937989): 1-phosphatidylinositol 4,5-bisphosphate phosphodiesterase beta-4 isoform X1 [K05858; EC 3.1.4.11]
PRKCA (113939477): protein kinase C alpha type isoform X1 [K02677; EC 2.7.11.13]
118355949: hemoglobin subunit beta [K13823]

[Compounds on the reference map, across all species]
Calcium cation; L-Tryptophan; Diacylglycerol; L-Kynurenine; Nitric oxide; Prostaglandin E2; Prostaglandin D2; D-myo-Inositol 1,4,5-trisphosphate

This pathway is African trypanosomiasis - Zalophus californianus (California sea lion).
KEGG pathway zca05143
Class: Human Diseases > Infectious disease: parasitic

Trypanosoma brucei, the parasite responsible for African trypanosomiasis (sleeping sickness), are spread by the tsetse fly in sub-Saharan Africa. The parasites are able to pass through the blood-brain barrier and cause neurological damage by inducing cytokines like TNF alpha, IFN gamma, and IL1. These cytokines and other metabolites such as nitric oxide and somnogenic prostaglandin D2 disturb circadian rhythms in patients with African trypanosomiasis.

[Diseases]
African trypanosomiasis (H00357)

[Related pathways]
Tryptophan metabolism; Apoptosis; Complement and coagulation cascades; Toll-like receptor signaling pathway; Circadian rhythm
